Carbohydrate metabolism > nucleotide sugar biosynthesis > GDP-L-fucose biosynthesis > de novo biosynthesis
Arabidopsis thaliana, MapMan bin assignment (MapMan store resource 532)

Identifier: 3.13.2.1
Parent bin: Carbohydrate metabolism > nucleotide sugar biosynthesis > GDP-L-fucose biosynthesis
Child terms with annotated genes: Carbohydrate metabolism > nucleotide sugar biosynthesis > GDP-L-fucose biosynthesis > de novo biosynthesis > GDP-D-mannose 4,6-dehydratase (MUR1) (2); Carbohydrate metabolism > nucleotide sugar biosynthesis > GDP-L-fucose biosynthesis > de novo biosynthesis > GDP-L-fucose synthase (2)

Carbohydrate metabolism > nucleotide sugar biosynthesis > GDP-L-fucose biosynthesis > de novo biosynthesis > GDP-D-mannose 4,6-dehydratase (MUR1) (2):
- GMD1 (GDP-D-mannose 4,6-dehydratase 1)
- MUR1 (NAD(P)-binding Rossmann-fold superfamily protein)

Carbohydrate metabolism > nucleotide sugar biosynthesis > GDP-L-fucose biosynthesis > de novo biosynthesis > GDP-L-fucose synthase (2):
- GER1
- GER2
